CDP-diacylglycerol degradation in Micromonospora chokoriensis

Class: Phospholipid metabolism. Proteins placed by automatic annotation (unreviewed entries).

Sub-pathway: phosphatidate from CDP-diacylglycerol
Step 1 of 1: CDP-diacylglycerol diphosphatase (EC 3.6.1.26). Genes: GA0070612_4933 (A0A1C4YLV4)
  a CDP-1,2-diacyl-sn-glycerol + H2O = a 1,2-diacyl-sn-glycero-3-phosphate + CMP + 2 H(+) [RHEA:15221]
